Pathway: Fatty acid biosynthesis - Dorea longicatena
KEGG pathway dlo00061
Organism: Dorea longicatena (Prokaryotes > Bacteria > Clostridia > Dorea)
Genes are placed on KEGG's reference pathway by orthology. The organism may not use every step.
Class: Metabolism > Lipid metabolism

[Fatty acid biosynthesis, elongation (module M00083, complete in this genome)]
1. Acetyl-[acyl-carrier protein] + Malonyl-[acyl-carrier protein] => Acetoacetyl-[acp]. Acetyl-[acyl-carrier protein] + Malonyl-[acyl-carrier protein] <=> Acetoacetyl-[acp] + CO2 + Acyl-carrier protein (R04355, EC 2.3.1.179). Catalysed by 3-oxoacyl-[acyl-carrier-protein] synthase II: fabF (K5I24_12425).
2. Acetoacetyl-[acp] <=> (3R)-3-Hydroxybutanoyl-[acyl-carrier protein]. (3R)-3-Hydroxybutanoyl-[acyl-carrier protein] + NADP+ <=> Acetoacetyl-[acp] + NADPH + H+ (R04533, EC 1.1.1.100). Catalysed by 3-oxoacyl-[acyl-carrier protein] reductase: fabG (K5I24_05295), fabG (K5I24_12420), K5I24_12680.
3. (3R)-3-Hydroxybutanoyl-[acyl-carrier protein] <=> But-2-enoyl-[acyl-carrier protein]. (3R)-3-Hydroxybutanoyl-[acyl-carrier protein] <=> But-2-enoyl-[acyl-carrier protein] + H2O (R04428, EC 4.2.1.59). Catalysed by 3-hydroxyacyl-[acyl-carrier-protein] dehydratase: fabZ (K5I24_12435).
4. But-2-enoyl-[acyl-carrier protein] <=> Butyryl-[acp]. Butyryl-[acp] + NAD+ <=> But-2-enoyl-[acyl-carrier protein] + NADH + H+ (R04429, EC 1.3.1.9). Catalysed by enoyl-[acyl-carrier protein] reductase II: fabK (K5I24_12410).
5. Butyryl-[acp] + Malonyl-[acyl-carrier protein] => 3-Oxohexanoyl-[acp]. Butyryl-[acp] + Malonyl-[acyl-carrier protein] <=> 3-Oxohexanoyl-[acp] + CO2 + Acyl-carrier protein (R04952, EC 2.3.1.179). Catalysed by 3-oxoacyl-[acyl-carrier-protein] synthase II: fabF.
6. 3-Oxohexanoyl-[acp] <=> (3R)-3-Hydroxyhexanoyl-[acyl-carrier protein]. (3R)-3-Hydroxyhexanoyl-[acyl-carrier protein] + NADP+ <=> 3-Oxohexanoyl-[acp] + NADPH + H+ (R04953, EC 1.1.1.100). Catalysed by 3-oxoacyl-[acyl-carrier protein] reductase: fabG, K5I24_12680.
7. (3R)-3-Hydroxyhexanoyl-[acyl-carrier protein] <=> trans-Hex-2-enoyl-[acp]. (3R)-3-Hydroxyhexanoyl-[acyl-carrier protein] <=> trans-Hex-2-enoyl-[acp] + H2O (R04954, EC 4.2.1.59). Catalysed by 3-hydroxyacyl-[acyl-carrier-protein] dehydratase: fabZ.
8. trans-Hex-2-enoyl-[acp] <=> Hexanoyl-[acp]. Hexanoyl-[acp] + NAD+ <=> trans-Hex-2-enoyl-[acp] + NADH + H+ (R04955, EC 1.3.1.9). Catalysed by enoyl-[acyl-carrier protein] reductase II: fabK.
9. Hexanoyl-[acp] + Malonyl-[acyl-carrier protein] => 3-Oxooctanoyl-[acp]. Hexanoyl-[acp] + Malonyl-[acyl-carrier protein] <=> 3-Oxooctanoyl-[acp] + CO2 + Acyl-carrier protein (R04957, EC 2.3.1.179). Catalysed by 3-oxoacyl-[acyl-carrier-protein] synthase II: fabF.
10. 3-Oxooctanoyl-[acp] <=> (3R)-3-Hydroxyoctanoyl-[acyl-carrier protein]. (3R)-3-Hydroxyoctanoyl-[acyl-carrier protein] + NADP+ <=> 3-Oxooctanoyl-[acp] + NADPH + H+ (R04536, EC 1.1.1.100). Catalysed by 3-oxoacyl-[acyl-carrier protein] reductase: fabG, K5I24_12680.
11. (3R)-3-Hydroxyoctanoyl-[acyl-carrier protein] <=> trans-Oct-2-enoyl-[acp]. (3R)-3-Hydroxyoctanoyl-[acyl-carrier protein] <=> trans-Oct-2-enoyl-[acp] + H2O (R04537, EC 4.2.1.59). Catalysed by 3-hydroxyacyl-[acyl-carrier-protein] dehydratase: fabZ.
12. trans-Oct-2-enoyl-[acp] <=> Octanoyl-[acp]. Octanoyl-[acp] + NAD+ <=> trans-Oct-2-enoyl-[acp] + NADH + H+ (R04958, EC 1.3.1.9). Catalysed by enoyl-[acyl-carrier protein] reductase II: fabK.
13. Octanoyl-[acp] + Malonyl-[acyl-carrier protein] => 3-Oxodecanoyl-[acp]. Octanoyl-[acp] + Malonyl-[acyl-carrier protein] <=> 3-Oxodecanoyl-[acp] + CO2 + Acyl-carrier protein (R04960, EC 2.3.1.179). Catalysed by 3-oxoacyl-[acyl-carrier-protein] synthase II: fabF.
14. 3-Oxodecanoyl-[acp] <=> (3R)-3-Hydroxydecanoyl-[acyl-carrier protein]. (3R)-3-Hydroxydecanoyl-[acyl-carrier protein] + NADP+ <=> 3-Oxodecanoyl-[acp] + NADPH (R04534, EC 1.1.1.100). Catalysed by 3-oxoacyl-[acyl-carrier protein] reductase: fabG, K5I24_12680.
15. (3R)-3-Hydroxydecanoyl-[acyl-carrier protein] <=> trans-Dec-2-enoyl-[acp]. (3R)-3-Hydroxydecanoyl-[acyl-carrier protein] <=> trans-Dec-2-enoyl-[acp] + H2O (R04535, EC 4.2.1.59). Catalysed by 3-hydroxyacyl-[acyl-carrier-protein] dehydratase: fabZ.
16. trans-Dec-2-enoyl-[acp] <=> Decanoyl-[acp]. Decanoyl-[acp] + NAD+ <=> trans-Dec-2-enoyl-[acp] + NADH + H+ (R04961, EC 1.3.1.9). Catalysed by enoyl-[acyl-carrier protein] reductase II: fabK.
17. Decanoyl-[acp] + Malonyl-[acyl-carrier protein] => 3-Oxododecanoyl-[acp]. Decanoyl-[acp] + Malonyl-[acyl-carrier protein] <=> 3-Oxododecanoyl-[acp] + CO2 + Acyl-carrier protein (R04963, EC 2.3.1.179). Catalysed by 3-oxoacyl-[acyl-carrier-protein] synthase II: fabF.
18. 3-Oxododecanoyl-[acp] <=> (3R)-3-Hydroxydodecanoyl-[acyl-carrier protein]. (3R)-3-Hydroxydodecanoyl-[acyl-carrier protein] + NADP+ <=> 3-Oxododecanoyl-[acp] + NADPH + H+ (R04964, EC 1.1.1.100). Catalysed by 3-oxoacyl-[acyl-carrier protein] reductase: fabG, K5I24_12680.
19. (3R)-3-Hydroxydodecanoyl-[acyl-carrier protein] <=> trans-Dodec-2-enoyl-[acp]. (3R)-3-Hydroxydodecanoyl-[acyl-carrier protein] <=> trans-Dodec-2-enoyl-[acp] + H2O (R04965, EC 4.2.1.59). Catalysed by 3-hydroxyacyl-[acyl-carrier-protein] dehydratase: fabZ.
20. trans-Dodec-2-enoyl-[acp] <=> Dodecanoyl-[acyl-carrier protein]. Dodecanoyl-[acyl-carrier protein] + NAD+ <=> trans-Dodec-2-enoyl-[acp] + NADH + H+ (R04724, EC 1.3.1.9). Catalysed by enoyl-[acyl-carrier protein] reductase II: fabK.
21. Dodecanoyl-[acyl-carrier protein] + Malonyl-[acyl-carrier protein] => 3-Oxotetradecanoyl-[acp]. Dodecanoyl-[acyl-carrier protein] + Malonyl-[acyl-carrier protein] <=> 3-Oxotetradecanoyl-[acp] + CO2 + Acyl-carrier protein (R04726, EC 2.3.1.179). Catalysed by 3-oxoacyl-[acyl-carrier-protein] synthase II: fabF.
22. 3-Oxotetradecanoyl-[acp] <=> (3R)-3-Hydroxytetradecanoyl-[acyl-carrier protein]. (3R)-3-Hydroxytetradecanoyl-[acyl-carrier protein] + NADP+ <=> 3-Oxotetradecanoyl-[acp] + NADPH + H+ (R04566, EC 1.1.1.100). Catalysed by 3-oxoacyl-[acyl-carrier protein] reductase: fabG, K5I24_12680.
23. (3R)-3-Hydroxytetradecanoyl-[acyl-carrier protein] <=> trans-Tetradec-2-enoyl-[acp]. (3R)-3-Hydroxytetradecanoyl-[acyl-carrier protein] <=> trans-Tetradec-2-enoyl-[acp] + H2O (R04568, EC 4.2.1.59). Catalysed by 3-hydroxyacyl-[acyl-carrier-protein] dehydratase: fabZ.
24. trans-Tetradec-2-enoyl-[acp] <=> Tetradecanoyl-[acp]. Tetradecanoyl-[acp] + NAD+ <=> trans-Tetradec-2-enoyl-[acp] + NADH + H+ (R04966, EC 1.3.1.9). Catalysed by enoyl-[acyl-carrier protein] reductase II: fabK.
25. Tetradecanoyl-[acp] + Malonyl-[acyl-carrier protein] => 3-Oxohexadecanoyl-[acp]. Tetradecanoyl-[acp] + Malonyl-[acyl-carrier protein] <=> 3-Oxohexadecanoyl-[acp] + CO2 + Acyl-carrier protein (R04968, EC 2.3.1.179). Catalysed by 3-oxoacyl-[acyl-carrier-protein] synthase II: fabF.
26. 3-Oxohexadecanoyl-[acp] <=> (3R)-3-Hydroxypalmitoyl-[acyl-carrier protein]. (3R)-3-Hydroxypalmitoyl-[acyl-carrier protein] + NADP+ <=> 3-Oxohexadecanoyl-[acp] + NADPH + H+ (R04543, EC 1.1.1.100). Catalysed by 3-oxoacyl-[acyl-carrier protein] reductase: fabG, K5I24_12680.
27. (3R)-3-Hydroxypalmitoyl-[acyl-carrier protein] <=> trans-Hexadec-2-enoyl-[acp]. (3R)-3-Hydroxypalmitoyl-[acyl-carrier protein] <=> trans-Hexadec-2-enoyl-[acp] + H2O (R04544, EC 4.2.1.59). Catalysed by 3-hydroxyacyl-[acyl-carrier-protein] dehydratase: fabZ.
28. trans-Hexadec-2-enoyl-[acp] <=> Hexadecanoyl-[acp]. Hexadecanoyl-[acp] + NAD+ <=> trans-Hexadec-2-enoyl-[acp] + NADH + H+ (R04969, EC 1.3.1.9). Catalysed by enoyl-[acyl-carrier protein] reductase II: fabK.

[Fatty acid biosynthesis, initiation (module M00082, partly present)]
1. Acetyl-CoA <=> Malonyl-CoA. ATP + Acetyl-CoA + HCO3- <=> ADP + Orthophosphate + Malonyl-CoA (R00742, EC 6.4.1.2). Catalysed by acetyl-CoA carboxylase, biotin carboxylase subunit: K5I24_12440; acetyl-CoA carboxylase biotin carboxyl carrier protein: accB (K5I24_12430).
2. Malonyl-CoA => Malonyl-[acyl-carrier protein]. Malonyl-CoA + Acyl-carrier protein <=> CoA + Malonyl-[acyl-carrier protein] (R01626, EC 2.3.1.39). Catalysed by [acyl-carrier-protein] S-malonyltransferase: fabD (K5I24_12415).
3. From the substrate of step 1: Acetyl-CoA => Acetyl-[acyl-carrier protein]. Reaction R01624. No gene is listed for this step.
4. Acetyl-[acyl-carrier protein] + Malonyl-[acyl-carrier protein] => Acetoacetyl-[acp]. Reaction R04355 (fabF), as in step 1 of module M00083.
  Alternative to steps 3-4: Acetyl-CoA + Malonyl-[acyl-carrier protein] => Acetoacetyl-[acp]. Acetyl-CoA + Malonyl-[acyl-carrier protein] <=> Acetoacetyl-[acp] + CoA + CO2 (R10707, EC 2.3.1.180). Catalysed by 3-oxoacyl-[acyl-carrier-protein] synthase III: K5I24_12400.

[Further reactions]
  Hexadecanoic acid => Palmitoyl-CoA. ATP + Hexadecanoic acid + CoA <=> AMP + Palmitoyl-CoA + Diphosphate (R01280, EC 6.2.1.3). Catalysed by long-chain-fatty-acid---CoA ligase: K5I24_13360.
  Acyl-[acyl-carrier protein] + Malonyl-[acyl-carrier protein] => 3-Oxoacyl-[acyl-carrier protein]. Acyl-[acyl-carrier protein] + Malonyl-[acyl-carrier protein] <=> 3-Oxoacyl-[acyl-carrier protein] + CO2 + Acyl-carrier protein (R02768, EC 2.3.1.179). Catalysed by 3-oxoacyl-[acyl-carrier-protein] synthase II: fabF.
  3-Oxoacyl-[acyl-carrier protein] <=> (3R)-3-Hydroxyacyl-[acyl-carrier protein]. (3R)-3-Hydroxyacyl-[acyl-carrier protein] + NADP+ <=> 3-Oxoacyl-[acyl-carrier protein] + NADPH + H+ (R02767, EC 1.1.1.100). Catalysed by 3-oxoacyl-[acyl-carrier protein] reductase: fabG, K5I24_12680.
  (3R)-3-Hydroxyacyl-[acyl-carrier protein] <=> trans-2,3-Dehydroacyl-[acyl-carrier protein]. (3R)-3-Hydroxyacyl-[acyl-carrier protein] <=> trans-2,3-Dehydroacyl-[acyl-carrier protein] + H2O (R10208, EC 4.2.1.59). Catalysed by 3-hydroxyacyl-[acyl-carrier-protein] dehydratase: fabZ.
  trans-2,3-Dehydroacyl-[acyl-carrier protein] <=> Acyl-[acyl-carrier protein]. Acyl-[acyl-carrier protein] + NAD+ <=> trans-2,3-Dehydroacyl-[acyl-carrier protein] + NADH + H+ (R01403, EC 1.3.1.9). Catalysed by enoyl-[acyl-carrier protein] reductase II: fabK.
  Hexadecanoyl-[acp] + Malonyl-[acyl-carrier protein] => 3-Oxostearoyl-[acp]. Hexadecanoyl-[acp] + Malonyl-[acyl-carrier protein] <=> 3-Oxostearoyl-[acp] + Acyl-carrier protein + CO2 (R07762, EC 2.3.1.179). Catalysed by 3-oxoacyl-[acyl-carrier-protein] synthase II: fabF.
  3-Oxostearoyl-[acp] <=> (3R)-3-Hydroxyoctadecanoyl-[acyl-carrier protein]. 3-Oxostearoyl-[acp] + NADPH + H+ <=> (3R)-3-Hydroxyoctadecanoyl-[acyl-carrier protein] + NADP+ (R07763, EC 1.1.1.100). Catalysed by 3-oxoacyl-[acyl-carrier protein] reductase: fabG, K5I24_12680.
  (3R)-3-Hydroxyoctadecanoyl-[acyl-carrier protein] <=> (2E)-Octadecenoyl-[acp]. (3R)-3-Hydroxyoctadecanoyl-[acyl-carrier protein] <=> (2E)-Octadecenoyl-[acp] + H2O (R07764, EC 2.3.1.-, 4.2.1.-). Catalysed by 3-hydroxyacyl-[acyl-carrier-protein] dehydratase: fabZ.
  (2E)-Octadecenoyl-[acp] <=> Octadecanoyl-[acyl-carrier protein]. (2E)-Octadecenoyl-[acp] + NADH + H+ <=> Octadecanoyl-[acyl-carrier protein] + NAD+ (R07765, EC 1.3.1.9). Catalysed by enoyl-[acyl-carrier protein] reductase II: fabK.
  Long-chain fatty acid => Long-chain acyl-CoA. ATP + Long-chain fatty acid + CoA <=> AMP + Diphosphate + Long-chain acyl-CoA (R00390, EC 6.2.1.3). Catalysed by long-chain-fatty-acid---CoA ligase: K5I24_13360.

[Other genes on the map]
  acpP (K5I24_01980): acyl carrier protein [K02078]
  K5I24_12405: acyl carrier protein [K02078]

[Modules complete in this genome]
  beta-Oxidation, acyl-CoA synthesis (M00086)
  Fatty acid biosynthesis, elongation (M00083)
